Organism: Crocosphaera chwakensis CCY0110. Proteins placed by automatic annotation (unreviewed entries).

Member: 9,9'-di-cis-zeta-carotene desaturase (EC 1.3.5.6). Genes: CY0110_26552 (A3ISN6)
  9,9'-di-cis-zeta-carotene + 2 a quinone = 7,7',9,9'-tetra-cis-lycopene + 2 a quinol [RHEA:30955]
Other members. Genes: CY0110_11237 (A3IV30)

Pathway: lycopene biosynthesis (carotenoid biosynthesis) in Crocosphaera chwakensis CCY0110.
